Organism: Photobacterium profundum SS9. Proteins placed by automatic annotation (unreviewed entries).

Sub-pathway: malonyl-CoA from acetyl-CoA
Step 1 of 1: biotin carboxylase (EC 6.3.4.14). Genes: S3511 (PBPRA3406, Q6LLY8)
  N(6)-biotinyl-L-lysyl-[protein] + hydrogencarbonate + ATP = N(6)-carboxybiotinyl-L-lysyl-[protein] + ADP + phosphate + H(+) [RHEA:13501]

Pathway: malonyl-CoA biosynthesis (lipid metabolism) in Photobacterium profundum SS9.
